Dimethylallyl diphosphate biosynthesis in Wenjunlia vitaminophila

Class: Isoprenoid biosynthesis. Proteins placed by automatic annotation (unreviewed entries).

Sub-pathway: dimethylallyl diphosphate from (2E)-4-hydroxy-3-methylbutenyl diphosphate
Step 1 of 1: 4-hydroxy-3-methylbut-2-enyl diphosphate reductase (EC 1.17.7.4). Genes: ispH (AQ490_09740, A0A0T6LM16), ispH (AQ490_18620, A0A0T6LUY6)
  isopentenyl diphosphate + 2 oxidized [2Fe-2S]-[ferredoxin] + H2O = (2E)-4-hydroxy-3-methylbut-2-enyl diphosphate + 2 reduced [2Fe-2S]-[ferredoxin] + 2 H(+) [RHEA:24488]
  dimethylallyl diphosphate + 2 oxidized [2Fe-2S]-[ferredoxin] + H2O = (2E)-4-hydroxy-3-methylbut-2-enyl diphosphate + 2 reduced [2Fe-2S]-[ferredoxin] + 2 H(+) [RHEA:24825]

Sub-pathway: dimethylallyl diphosphate from isopentenyl diphosphate
Step 1 of 1: isopentenyl-diphosphate Delta-isomerase (EC 5.3.3.2). Genes: idi (AQ490_27385, A0A0T6LQC6)
  isopentenyl diphosphate = dimethylallyl diphosphate [RHEA:23284]

Not placed at a step:
Other members. Genes: AQ490_24790 (A0A0T6LQV2)
